# Butanoate metabolism - Nocardioides mesophilus
KEGG pathway nmes00650
Organism: Nocardioides mesophilus (Prokaryotes > Bacteria > Actinomycetota > Nocardioides)
Projected from a reference pathway through KEGG orthologs, so not all of it need apply to this organism.
Class: Metabolism > Carbohydrate metabolism

## GABA (gamma-Aminobutyrate) shunt (module M00027, complete in this genome)
1. L-Glutamate => 4-Aminobutanoate. L-Glutamate <=> 4-Aminobutanoate + CO2 (R00261, EC 4.1.1.15). Catalysed by glutamate decarboxylase: H9L09_02105.
2. 4-Aminobutanoate <=> Succinate semialdehyde. 4-Aminobutanoate + 2-Oxoglutarate <=> Succinate semialdehyde + L-Glutamate (R01648, EC 2.6.1.19). Catalysed by 4-aminobutyrate aminotransferase / (S)-3-amino-2-methylpropionate transaminase / 5-aminovalerate transaminase: gabT (H9L09_17100).
3. Succinate semialdehyde => Succinate. Succinate semialdehyde + NAD+ + H2O <=> Succinate + NADH + H+ (R00713, EC 1.2.1.16). Catalysed by succinate-semialdehyde dehydrogenase / glutarate-semialdehyde dehydrogenase: H9L09_11955, H9L09_12835, H9L09_15355, H9L09_18070. Alternatively: Succinate semialdehyde + NADP+ + H2O <=> Succinate + NADPH + H+ (R00714, EC 1.2.1.16, 1.2.1.79). Catalysed by succinate-semialdehyde dehydrogenase / glutarate-semialdehyde dehydrogenase: H9L09_11955, H9L09_12835, H9L09_15355, H9L09_18070.

## Further reactions
- Acetyl-CoA <=> Acetoacetyl-CoA. 2 Acetyl-CoA <=> CoA + Acetoacetyl-CoA (R00238, EC 2.3.1.9). Catalysed by acetyl-CoA C-acetyltransferase: H9L09_02890, H9L09_08515, H9L09_15950, H9L09_20585, H9L09_21080, H9L09_21370.
- (S)-3-Hydroxy-3-methylglutaryl-CoA => Acetoacetate + Acetyl-CoA. (S)-3-Hydroxy-3-methylglutaryl-CoA <=> Acetyl-CoA + Acetoacetate (R01360, EC 4.1.3.4). Catalysed by hydroxymethylglutaryl-CoA lyase: H9L09_09455.
- Acetoacetate <=> Acetoacetyl-CoA. Succinyl-CoA + Acetoacetate <=> Succinate + Acetoacetyl-CoA (R00410, EC 2.8.3.5). Catalysed by 3-oxoacid CoA-transferase subunit A: H9L09_10260; 3-oxoacid CoA-transferase subunit B: H9L09_10265.
- Propan-2-ol <=> Acetone. Propan-2-ol + NAD+ <=> Acetone + NADH + H+ (R10703, EC 1.1.1.-). Catalysed by alcohol dehydrogenase: H9L09_15075; NAD+-dependent secondary alcohol dehydrogenase Adh1: H9L09_06125.
- Succinate <=> Fumarate. Quinone + Succinate <=> Hydroquinone + Fumarate (R02164, EC 1.3.5.1). Catalysed by succinate dehydrogenase flavoprotein subunit: H9L09_04675, H9L09_09595; succinate dehydrogenase iron-sulfur subunit: H9L09_04680, H9L09_09600; succinate dehydrogenase cytochrome b subunit: sdhC (H9L09_04665); succinate dehydrogenase membrane anchor subunit: H9L09_04670.
- Pyruvate => (S)-2-Acetolactate. (S)-2-Acetolactate + CO2 <=> 2 Pyruvate (R00226, EC 2.2.1.6). Catalysed by acetolactate synthase I/II/III large subunit: H9L09_16320; acetolactate synthase I/III small subunit: ilvN (H9L09_16325).
- Pyruvate => Acetyl-CoA. 2 Reduced ferredoxin + Acetyl-CoA + CO2 + 2 H+ <=> 2 Oxidized ferredoxin + Pyruvate + CoA (R01196, EC 1.2.7.1, 1.2.7.11). Catalysed by pyruvate ferredoxin oxidoreductase alpha subunit: porA (H9L09_19045); pyruvate ferredoxin oxidoreductase beta subunit: H9L09_19050; pyruvate ferredoxin oxidoreductase gamma subunit: H9L09_19040; 2-oxoglutarate/2-oxoacid ferredoxin oxidoreductase subunit alpha: H9L09_11750; 2-oxoglutarate/2-oxoacid ferredoxin oxidoreductase subunit beta: H9L09_11745.
- Crotonoyl-CoA <=> (S)-3-Hydroxybutanoyl-CoA. (S)-3-Hydroxybutanoyl-CoA <=> Crotonoyl-CoA + H2O (R03026, EC 4.2.1.17). Catalysed by enoyl-CoA hydratase: H9L09_16070, H9L09_14660; 3-hydroxyacyl-CoA dehydrogenase / enoyl-CoA hydratase / 3-hydroxybutyryl-CoA epimerase: H9L09_08510.
- (S)-3-Hydroxybutanoyl-CoA <=> Acetoacetyl-CoA. (S)-3-Hydroxybutanoyl-CoA + NAD+ <=> Acetoacetyl-CoA + NADH + H+ (R01975, EC 1.1.1.35). Catalysed by 3-hydroxyacyl-CoA dehydrogenase / enoyl-CoA hydratase / 3-hydroxybutyryl-CoA epimerase: H9L09_08510.
- (S)-3-Hydroxybutanoyl-CoA <=> Acetoacetyl-CoA. (S)-3-Hydroxybutanoyl-CoA + NADP+ <=> Acetoacetyl-CoA + NADPH + H+ (R01976, EC 1.1.1.157). Catalysed by 3-hydroxybutyryl-CoA dehydrogenase: H9L09_15880.
- (S)-3-Hydroxybutanoyl-CoA <=> (R)-3-Hydroxybutanoyl-CoA (R03276, EC 5.1.2.3). Catalysed by 3-hydroxyacyl-CoA dehydrogenase / enoyl-CoA hydratase / 3-hydroxybutyryl-CoA epimerase: H9L09_08510.
- Crotonoyl-CoA => Butanoyl-CoA. Butanoyl-CoA + NADP+ <=> Crotonoyl-CoA + NADPH + H+ (R09738, EC 1.3.1.86). Catalysed by crotonyl-CoA reductase: ccrA (H9L09_15910).
- (R)-3-Hydroxybutanoyl-CoA <=> Poly-beta-hydroxybutyrate. n (R)-3-Hydroxybutanoyl-CoA <=> Poly-beta-hydroxybutyrate + n CoA (R04254, EC 2.3.1.304). Catalysed by poly[(R)-3-hydroxyalkanoate] polymerase subunit PhaC: H9L09_00175, H9L09_05400.
- Maleic acid <=> Fumarate (R01087, EC 5.2.1.1). Catalysed by maleate isomerase: H9L09_03710.

## Modules complete in this genome
- GABA (gamma-Aminobutyrate) shunt (M00027)
